Calvin cycle in Coffea canephora

Class: Carbohydrate biosynthesis. Proteins placed by automatic annotation (unreviewed entries).

Member: phosphoribulokinase (EC 2.7.1.19). Genes: GSCOC_T00034196001 (A0A068UU27)
  D-ribulose 5-phosphate + ATP = D-ribulose 1,5-bisphosphate + ADP + H(+) [RHEA:19365]
